Organism: Chlamydomonas reinhardtii
Source: MapMan bin assignment (MapMan 3, JGI v5.5)

Genes assigned to this bin (6):
- CHLRE_01g033900v5 (uncharacterized protein)
- CHLRE_01g043550v5 (uncharacterized protein)
- CHLRE_02g085150v5 (uncharacterized protein)
- CHLRE_02g110150v5 (uncharacterized protein)
- CHLRE_07g325738v5 (uncharacterized protein)
- CHLRE_10g421550v5 (uncharacterized protein)

MapMan bin: RNA > regulation of transcription > squamosa promoter binding protein family (SBP)
Identifier: 27.3.28
Parent bin: RNA > regulation of transcription
